Glyoxylate and dicarboxylate metabolism - Aeromonas simiae
KEGG pathway asim00630
Organism: Aeromonas simiae (Prokaryotes > Bacteria > other Gammaproteobacteria > Aeromonas)
Genes are placed on KEGG's reference pathway by orthology. The organism may not use every step.
Class: Metabolism > Carbohydrate metabolism

## Glyoxylate cycle (module M00012, complete in this genome)
1. Acetyl-CoA + Oxaloacetate <=> Citrate. Citrate + CoA <=> Acetyl-CoA + H2O + Oxaloacetate (R00351, EC 2.3.3.1, 2.3.3.5). Catalysed by citrate synthase: FE240_07060; 2-methylcitrate synthase: prpC (FE240_08235).
2. Citrate <=> cis-Aconitate. Citrate <=> cis-Aconitate + H2O (R01325, EC 4.2.1.3). Catalysed by aconitate hydratase 2 / 2-methylisocitrate dehydratase: acnB (FE240_14090).
3. cis-Aconitate <=> Isocitrate. Isocitrate <=> cis-Aconitate + H2O (R01900, EC 4.2.1.3). Catalysed by aconitate hydratase 2 / 2-methylisocitrate dehydratase: acnB.
4. Isocitrate => Glyoxylate. Isocitrate <=> Succinate + Glyoxylate (R00479, EC 4.1.3.1). Catalysed by isocitrate/methylisocitrate lyase: aceA (FE240_10165).
5. Acetyl-CoA + Glyoxylate <=> (S)-Malate. (S)-Malate + CoA <=> Acetyl-CoA + H2O + Glyoxylate (R00472, EC 2.3.3.9). Catalysed by malate synthase: FE240_10160.
6. (S)-Malate <=> Oxaloacetate. (S)-Malate + NAD+ <=> Oxaloacetate + NADH + H+ (R00342, EC 1.1.1.37). Catalysed by malate dehydrogenase: mdh (FE240_16080).

## Further reactions
- Acetyl-CoA => Acetoacetyl-CoA. 2 Acetyl-CoA <=> CoA + Acetoacetyl-CoA (R00238, EC 2.3.1.9). Catalysed by acetyl-CoA C-acetyltransferase: FE240_08445.
- 2-Phosphoglycolate => Glycolate. 2-Phosphoglycolate + H2O <=> Glycolate + Orthophosphate (R01334, EC 3.1.3.18). Catalysed by phosphoglycolate phosphatase: FE240_02325, FE240_08125.
- Glyoxylate + L-Glutamate => 2-Oxoglutarate + Glycine. Glycine + 2-Oxoglutarate <=> Glyoxylate + L-Glutamate (R00372, EC 2.6.1.-). Catalysed by 2-aminoadipate transaminase: FE240_01205.
- Glyoxylate => Glycine. L-Alanine + Glyoxylate <=> Pyruvate + Glycine (R00369, EC 2.6.1.-). Catalysed by 2-aminoadipate transaminase: FE240_01205.
- Glycine => L-Serine. 5,10-Methylenetetrahydrofolate + Glycine + H2O <=> Tetrahydrofolate + L-Serine (R00945, EC 2.1.2.1). Catalysed by glycine hydroxymethyltransferase: FE240_04175.
- Hydroxypyruvate => D-Glycerate. D-Glycerate + NAD+ <=> Hydroxypyruvate + NADH + H+ (R01388, EC 1.1.1.29). Catalysed by glycerate dehydrogenase: FE240_01480.
- Glycine => Ammonia. Glycine + Tetrahydrofolate + NAD+ <=> 5,10-Methylenetetrahydrofolate + Ammonia + CO2 + NADH + H+ (R01221, EC 1.4.1.27). Catalysed by glycine cleavage system P protein (glycine dehydrogenase): gcvP (FE240_10105); dihydrolipoyl dehydrogenase: lpdA (FE240_14110); glycine cleavage system T protein (aminomethyltransferase): gcvT (FE240_10115); glycine cleavage system H protein: gcvH (FE240_10110).
- Formate <=> CO2. Formate + NAD+ <=> H+ + CO2 + NADH (R00519, EC 1.17.1.9). Catalysed by formate dehydrogenase major subunit: FE240_05260; formate dehydrogenase iron-sulfur subunit: FE240_05265; formate dehydrogenase subunit gamma: FE240_05270.
- Glycolate <=> Glyoxylate. Glycolate + NAD+ <=> Glyoxylate + NADH + H+ (R00717, EC 1.1.1.29). Catalysed by glycerate dehydrogenase: FE240_01480.
- L-Glutamate => L-Glutamine. ATP + L-Glutamate + Ammonia <=> ADP + Orthophosphate + L-Glutamine (R00253, EC 6.3.1.2). Catalysed by glutamine synthetase: FE240_00195, FE240_18215.
- D-Glycerate => 2-Phospho-D-glycerate. D-Glycerate + ATP <=> 2-Phospho-D-glycerate + ADP (R08572, EC 2.7.1.165). Catalysed by glycerate 2-kinase: FE240_15430.
- Acetate => Acetyl-CoA. ATP + Acetate + CoA <=> AMP + Diphosphate + Acetyl-CoA (R00235, EC 6.2.1.1). Catalysed by acetyl-CoA synthetase: acs (FE240_04140).
- 4-Hydroxy-2-oxoglutarate <=> Pyruvate + Glyoxylate (R00470, EC 4.1.3.42). Catalysed by 2-dehydro-3-deoxyphosphogluconate aldolase / (4S)-4-hydroxy-2-oxoglutarate aldolase: FE240_00645.
- N-Formylderivatives => Formate. 10-Formyltetrahydrofolate + H2O <=> Formate + Tetrahydrofolate (R00944, EC 3.5.1.10). Catalysed by formyltetrahydrofolate deformylase: purU (FE240_05145).

## Modules complete in this genome
- Glyoxylate cycle (M00012)
- Glycine cleavage system (M00621)
